GMP biosynthesis in Rhodococcus tukisamuensis

Class: Purine metabolism. Proteins placed by automatic annotation (unreviewed entries).

Sub-pathway: GMP from XMP (L-Gln route)
Step 1 of 1: GMP synthase (glutamine-hydrolyzing) (EC 6.3.5.2). Genes: guaA (SAMN05444580_12335, A0A1G7EBR9)
  XMP + L-glutamine + ATP + H2O = GMP + L-glutamate + AMP + diphosphate + 2 H(+) [RHEA:11680]
